Steroid biosynthesis - Sphingobium amiense
KEGG pathway sami00100
Organism: Sphingobium amiense (Prokaryotes > Bacteria > Alphaproteobacteria > Sphingobium)
The steps and any description are KEGG's general ones. This genome's genes are matched to them by orthology.
Class: Metabolism > Lipid metabolism

Reactions
  Delta7-Avenasterol => 5-Dehydroavenasterol. Delta7-Avenasterol + 2 Ferrocytochrome b5 + Oxygen + 2 H+ <=> 5-Dehydroavenasterol + 2 Ferricytochrome b5 + 2 H2O (R07486, EC 1.14.19.20). Catalysed by Delta7-sterol 5-desaturase: SAMIE_1021640.
  Episterol => 5-Dehydroepisterol. Episterol + 2 Ferrocytochrome b5 + Oxygen + 2 H+ <=> 5-Dehydroepisterol + 2 Ferricytochrome b5 + 2 H2O (R07491, EC 1.14.19.20). Catalysed by Delta7-sterol 5-desaturase: SAMIE_1021640.
  Lathosterol => 7-Dehydrocholesterol. Lathosterol + 2 Ferrocytochrome b5 + Oxygen + 2 H+ <=> 7-Dehydrocholesterol + 2 Ferricytochrome b5 + 2 H2O (R07215, EC 1.14.19.20). Catalysed by Delta7-sterol 5-desaturase: SAMIE_1021640.
  Episterol => 5,7,24(28)-Ergostatrienol. Episterol + 2 Ferrocytochrome b5 + Oxygen + 2 H+ <=> 5,7,24(28)-Ergostatrienol + 2 Ferricytochrome b5 + 2 H2O (R07505). Catalysed by Delta7-sterol 5-desaturase: SAMIE_1021640.

Compounds on the reference map, across all species
Cholesterol; trans,trans-Farnesyl diphosphate; Squalene; (S)-2,3-Epoxysqualene; 7-Dehydrocholesterol; Lathosterol; Calcidiol; Calcitriol; Ergosterol; Lanosterol; beta-Sitosterol; Campesterol; Desmosterol; Cycloartenol; Obtusifoliol; Cycloeucalenol; Cholesterol ester; Presqualene diphosphate; 5alpha-Cholest-8-en-3beta-ol; Fecosterol; 4alpha-Methylzymosterol; 7-Dehydrodesmosterol; 14-Demethyllanosterol; 24,25-Dihydrolanosterol; Zymosterol; 5alpha-Cholesta-7,24-dien-3beta-ol; Ergosta-5,7,22,24(28)-tetraen-3beta-ol; Vitamin D2; Stigmasterol; Vitamin D3; Secalciferol; Brassicasterol; Isofucosterol; 24-Methylidenecycloartanol; 4,4-Dimethyl-5alpha-cholesta-8,14,24-trien-3beta-ol; 4alpha-Methyl-5alpha-ergosta-8,14,24(28)-trien-3beta-ol; 24-Methylenelophenol; 24-Ethylidenelophenol; 4alpha-Methylfecosterol; Episterol; 5-Dehydroepisterol; 24-Methylenecholesterol; Delta7-Avenasterol; 5-Dehydroavenasterol; 4alpha-Methylzymosterol-4-carboxylate; 3-Keto-4-methylzymosterol; 4,4-Dimethyl-5alpha-cholesta-8-en-3beta-ol; Calcitetrol; 24-epi-Campesterol; 4alpha-Carboxy-5alpha-cholesta-8,24-dien-3beta-ol; 3beta-Hydroxy-4beta,14alpha-dimethyl-9beta,19-cyclo-5alpha-ergost-24(24(1))-en-4alpha-carboxylate; 3beta-Hydroxyergosta-7,24(24(1))-dien-4alpha-carboxylate; 4alpha-Carboxy-stigmasta-7,24(24(1))-dien-3beta-ol; Cycloeucalenone; Episterone; Avenastenone; Zymosterone

Related pathways
  Terpenoid backbone biosynthesis; Steroid degradation
